Pathway: Homologous recombination - Fulvia fulva
KEGG pathway ffu03440
Organism: Fulvia fulva (Eukaryotes > Fungi > Ascomycetes > Dothideomycetes)
Genes are placed on KEGG's reference pathway by orthology. The organism may not use every step.
Class: Genetic Information Processing > Replication and repair

[Interactions and regulation (reference wiring, genes placed by orthology)]
CLAFUR5_11902 [RAD50] binds CLAFUR5_11193 [MRE11].

[Genes]
CLAFUR5_11902: DNA repair protein RAD50 [K10866; EC 3.6.-.-]
CLAFUR5_11193: Double-strand break repair protein mus-23 [K10865]
CLAFUR5_02993: Serine/threonine-protein kinase tel1 [K04728; EC 2.7.11.1]
CLAFUR5_00070: Putative 26S proteasome complex subunit sem-1 [K10881]
CLAFUR5_03835: DNA repair protein rhp57 [K10958]
CLAFUR5_09807: Replication factor A protein 1 [K07466]
CLAFUR5_11041: Replication factor A protein 2 [K10739]
CLAFUR5_02807: Replication factor A protein 3 [K10740]
CLAFUR5_01236: DNA repair protein rhp51 [K04482]
CLAFUR5_13480: DNA repair and recombination protein rhm52 [K10873]
CLAFUR5_09300: DNA repair protein rhp54 [K10875; EC 5.6.2.-]
CLAFUR5_03678: DNA repair and recombination protein RAD54B [K10877; EC 5.6.2.-]
CLAFUR5_03510: DNA polymerase delta catalytic subunit [K02327; EC 2.7.7.7]
CLAFUR5_10931: DNA polymerase delta subunit 4 [K03505]
CLAFUR5_13188: ATP-dependent DNA helicase hus2/rqh1 [K10901; EC 5.6.2.4]
CLAFUR5_01323: DNA topoisomerase 3 [K03165; EC 5.6.2.1]
